L-methionine biosynthesis via salvage pathway in Gemella bergeri ATCC 700627

Class: Amino-acid biosynthesis. Proteins placed by automatic annotation (unreviewed entries).

Other members. Genes: HMPREF1983_01338 (U2Q162)
